Protein lipoylation via endogenous pathway in Fusarium venenatum

Class: Protein modification. Proteins placed by automatic annotation (unreviewed entries).

Sub-pathway: protein N(6)-(lipoyl)lysine from octanoyl-[acyl-carrier-protein]
Step 2 of 2: lipoyl synthase (EC 2.8.1.8). Genes: A0A2L2SR17
  [[Fe-S] cluster scaffold protein carrying a second [4Fe-4S](2+) cluster] + N(6)-octanoyl-L-lysyl-[protein] + 2 oxidized [2Fe-2S]-[ferredoxin] + 2 S-adenosyl-L-methionine + 4 H(+) = [[Fe-S] cluster scaffold protein] + N(6)-[(R)-dihydrolipoyl]-L-lysyl-[protein] + 4 Fe(3+) + 2 hydrogen sulfide + 2 5'-deoxyadenosine + 2 L-methionine + 2 reduced [2Fe-2S]-[ferredoxin] [RHEA:16585]

Not placed at a step:
Other members. Genes: A0A2L2T6Z7
